Riboflavin biosynthesis in marine gamma proteobacterium HTCC2143

Class: Cofactor biosynthesis. Proteins placed by automatic annotation (unreviewed entries).

Sub-pathway: 2-hydroxy-3-oxobutyl phosphate from D-ribulose 5-phosphate
Step 1 of 1: 3,4-dihydroxy-2-butanone-4-phosphate synthase (EC 4.1.99.12). Genes: ribB (GP2143_12526, A0Y7H5)
  D-ribulose 5-phosphate = (2S)-2-hydroxy-3-oxobutyl phosphate + formate + H(+) [RHEA:18457]

Sub-pathway: 5-amino-6-(D-ribitylamino)uracil from GTP
Step 1 of 4: GTP cyclohydrolase II (EC 3.5.4.25). Genes: ribA (GP2143_12491, A0Y7G8)
  GTP + 4 H2O = 2,5-diamino-6-hydroxy-4-(5-phosphoribosylamino)-pyrimidine + formate + 2 phosphate + 3 H(+) [RHEA:23704]
Step 2 of 4: diaminohydroxyphosphoribosylaminopyrimidine deaminase (EC 3.5.4.26); 5-amino-6-(5-phosphoribosylamino)uracil reductase (EC 1.1.1.193). Genes: GP2143_12531 (A0Y7H6)
  2,5-diamino-6-hydroxy-4-(5-phosphoribosylamino)-pyrimidine + H2O + H(+) = 5-amino-6-(5-phospho-D-ribosylamino)uracil + NH4(+) [RHEA:21868]
  5-amino-6-(5-phospho-D-ribitylamino)uracil + NADP(+) = 5-amino-6-(5-phospho-D-ribosylamino)uracil + NADPH + H(+) [RHEA:17845]

Sub-pathway: riboflavin from 2-hydroxy-3-oxobutyl phosphate and 5-amino-6-(D-ribitylamino)uracil
Step 1 of 2: 6,7-dimethyl-8-ribityllumazine synthase (EC 2.5.1.78). Genes: ribH (GP2143_12521, A0Y7H4), ribH (GP2143_13776, A0Y875)
  (2S)-2-hydroxy-3-oxobutyl phosphate + 5-amino-6-(D-ribitylamino)uracil = 6,7-dimethyl-8-(1-D-ribityl)lumazine + phosphate + 2 H2O + H(+) [RHEA:26152]
